A KEGG organism pathway
Organism: Burkholderia orbicola (Prokaryotes > Bacteria > Betaproteobacteria > Burkholderia)
Derived from the reference map by orthology, which does not show that the pathway is active here.

Reaction sequence 1:
1) Pyruvate + Thiamin diphosphate => 2-(alpha-Hydroxyethyl)thiamine diphosphate. Pyruvate + Thiamin diphosphate <=> 2-(alpha-Hydroxyethyl)thiamine diphosphate + CO2 (R00014, EC 1.2.4.1). Catalysed by pyruvate dehydrogenase E1 component: Bcenmc03_2155.
2) 2-(alpha-Hydroxyethyl)thiamine diphosphate + Enzyme N6-(lipoyl)lysine <=> [Dihydrolipoyllysine-residue acetyltransferase] S-acetyldihydrolipoyllysine + Thiamin diphosphate (R03270, EC 1.2.4.1). Catalysed by pyruvate dehydrogenase E1 component: Bcenmc03_2155.
3) [Dihydrolipoyllysine-residue acetyltransferase] S-acetyldihydrolipoyllysine => Acetyl-CoA + Enzyme N6-(dihydrolipoyl)lysine. Acetyl-CoA + Enzyme N6-(dihydrolipoyl)lysine <=> CoA + [Dihydrolipoyllysine-residue acetyltransferase] S-acetyldihydrolipoyllysine (R02569, EC 2.3.1.12). Catalysed by pyruvate dehydrogenase E2 component (dihydrolipoyllysine-residue acetyltransferase): Bcenmc03_1861, Bcenmc03_2154, Bcenmc03_6877.
Alternative to steps 1-3: Pyruvate => Acetyl-CoA. Pyruvate + CoA + NAD+ <=> Acetyl-CoA + CO2 + NADH + H+ (R00209, EC 1.2.1.104). Catalysed by pyruvate dehydrogenase E1 component: Bcenmc03_2155; dihydrolipoyl dehydrogenase: Bcenmc03_1219, Bcenmc03_1486, Bcenmc03_2153; pyruvate dehydrogenase E2 component (dihydrolipoyllysine-residue acetyltransferase): Bcenmc03_1861, Bcenmc03_2154, Bcenmc03_6877.
4) Enzyme N6-(dihydrolipoyl)lysine <=> Enzyme N6-(lipoyl)lysine. Enzyme N6-(dihydrolipoyl)lysine + NAD+ <=> Enzyme N6-(lipoyl)lysine + NADH + H+ (R07618, EC 1.8.1.4). Catalysed by dihydrolipoyl dehydrogenase: Bcenmc03_1219, Bcenmc03_1486, Bcenmc03_2153.

Reaction sequence 2:
1) Glycine + Lipoylprotein <=> [Protein]-S8-aminomethyldihydrolipoyllysine + CO2 (R03425, EC 1.4.4.2). Catalysed by glycine cleavage system P protein (glycine dehydrogenase): Bcenmc03_0157.
2) [Protein]-S8-aminomethyldihydrolipoyllysine + Tetrahydrofolate <=> Dihydrolipoylprotein + 5,10-Methylenetetrahydrofolate + Ammonia (R04125, EC 2.1.2.10). Catalysed by glycine cleavage system T protein (aminomethyltransferase): Bcenmc03_0159.
3) Dihydrolipoylprotein <=> Lipoylprotein. Dihydrolipoylprotein + NAD+ <=> Lipoylprotein + NADH + H+ (R03815, EC 1.8.1.4). Catalysed by dihydrolipoyl dehydrogenase: Bcenmc03_1219, Bcenmc03_1486, Bcenmc03_2153.
4) From the substrate of step 2: Glycine + Tetrahydrofolate => Ammonia + 5,10-Methylenetetrahydrofolate. Glycine + Tetrahydrofolate + NAD+ <=> 5,10-Methylenetetrahydrofolate + Ammonia + CO2 + NADH + H+ (R01221, EC 1.4.1.27). Catalysed by glycine cleavage system P protein (glycine dehydrogenase): Bcenmc03_0157; dihydrolipoyl dehydrogenase: Bcenmc03_1219, Bcenmc03_1486, Bcenmc03_2153; glycine cleavage system T protein (aminomethyltransferase): Bcenmc03_0159; glycine cleavage system H protein: Bcenmc03_0158.

Reaction sequence 3 (genes listed for only part of it):
1) Octanoyl-[acp] => [Lipoyl-carrier protein E2]-N6-octanoyl-L-lysine. Reaction R12427. No gene is listed for this step.
2) [Lipoyl-carrier protein E2]-N6-octanoyl-L-lysine => Enzyme N6-(dihydrolipoyl)lysine. [Lipoyl-carrier protein E2]-N6-octanoyl-L-lysine + [Fe-S] cluster scaffold protein carrying a [4Fe-4S]2+ cluster + 2 S-Adenosyl-L-methionine + 2 Reduced [2Fe-2S] ferredoxin + 8 H+ <=> Enzyme N6-(dihydrolipoyl)lysine + [Fe-S] cluster scaffold protein + 2 Hydrogen sulfide + 4 Fe2+ + 2 L-Methionine + 2 5'-Deoxyadenosine + 2 Oxidized [2Fe-2S] ferredoxin (R12423, EC 2.8.1.8). Catalysed by lipoyl synthase: Bcenmc03_1860, Bcenmc03_2897.
3) From the substrate of step 1: Octanoyl-[acp] => [Glycine cleavage system H]-N6-octanoyl-L-lysine. Reaction R12428. No gene is listed for this step.
4) [Glycine cleavage system H]-N6-octanoyl-L-lysine => Dihydrolipoylprotein. [Glycine cleavage system H]-N6-octanoyl-L-lysine + [Fe-S] cluster scaffold protein carrying a [4Fe-4S]2+ cluster + 2 S-Adenosyl-L-methionine + 2 Reduced [2Fe-2S] ferredoxin + 8 H+ <=> Dihydrolipoylprotein + [Fe-S] cluster scaffold protein + 2 Hydrogen sulfide + 4 Fe2+ + 2 L-Methionine + 2 5'-Deoxyadenosine + 2 Oxidized [2Fe-2S] ferredoxin (R12424, EC 2.8.1.8). Catalysed by lipoyl synthase: Bcenmc03_1860, Bcenmc03_2897.

Further reactions:
Links Enzyme N6-(dihydrolipoyl)lysine + 2-Methylpropanoyl-CoA and [Dihydrolipoyllysine-residue (2-methylpropanoyl)transferase] S-(2-methylpropanoyl)dihydrolipoyllysine. 2-Methylpropanoyl-CoA + Enzyme N6-(dihydrolipoyl)lysine <=> CoA + [Dihydrolipoyllysine-residue (2-methylpropanoyl)transferase] S-(2-methylpropanoyl)dihydrolipoyllysine (R02662, EC 2.3.1.168). Catalysed by 2-oxoisovalerate dehydrogenase E2 component (dihydrolipoyl transacylase): Bcenmc03_1218.
Links Enzyme N6-(dihydrolipoyl)lysine + (S)-2-Methylbutanoyl-CoA and [Dihydrolipoyllysine-residue (2-methylpropanoyl)transferase] S-(2-methylbutanoyl)dihydrolipoyllysine. (S)-2-Methylbutanoyl-CoA + Enzyme N6-(dihydrolipoyl)lysine <=> CoA + [Dihydrolipoyllysine-residue (2-methylpropanoyl)transferase] S-(2-methylbutanoyl)dihydrolipoyllysine (R03174, EC 2.3.1.168). Catalysed by 2-oxoisovalerate dehydrogenase E2 component (dihydrolipoyl transacylase): Bcenmc03_1218.
Links Enzyme N6-(dihydrolipoyl)lysine + 3-Methylbutanoyl-CoA and [Dihydrolipoyllysine-residue (2-methylpropanoyl)transferase] S-(3-methylbutanoyl)dihydrolipoyllysine. 3-Methylbutanoyl-CoA + Enzyme N6-(dihydrolipoyl)lysine <=> CoA + [Dihydrolipoyllysine-residue (2-methylpropanoyl)transferase] S-(3-methylbutanoyl)dihydrolipoyllysine (R04097, EC 2.3.1.168). Catalysed by 2-oxoisovalerate dehydrogenase E2 component (dihydrolipoyl transacylase): Bcenmc03_1218.
2-Oxoglutarate + Thiamin diphosphate => 3-Carboxy-1-hydroxypropyl-ThPP. 2-Oxoglutarate + Thiamin diphosphate <=> 3-Carboxy-1-hydroxypropyl-ThPP + CO2 (R00621, EC 1.2.4.2). Catalysed by 2-oxoglutarate dehydrogenase E1 component: Bcenmc03_1484.
3-Carboxy-1-hydroxypropyl-ThPP + Enzyme N6-(lipoyl)lysine <=> [Dihydrolipoyllysine-residue succinyltransferase] S-succinyldihydrolipoyllysine + Thiamin diphosphate (R03316, EC 1.2.4.2). Catalysed by 2-oxoglutarate dehydrogenase E1 component: Bcenmc03_1484.
Links Thiamin diphosphate + 3-Methyl-2-oxobutanoic acid and 2-Methyl-1-hydroxypropyl-ThPP. 3-Methyl-2-oxobutanoic acid + Thiamin diphosphate <=> 2-Methyl-1-hydroxypropyl-ThPP + CO2 (R07599, EC 1.2.4.4). Catalysed by 2-oxoisovalerate dehydrogenase E1 component subunit alpha: Bcenmc03_1216; 2-oxoisovalerate dehydrogenase E1 component subunit beta: Bcenmc03_1217.
Links 2-Methyl-1-hydroxypropyl-ThPP + Enzyme N6-(lipoyl)lysine and Thiamin diphosphate + [Dihydrolipoyllysine-residue (2-methylpropanoyl)transferase] S-(2-methylpropanoyl)dihydrolipoyllysine. 2-Methyl-1-hydroxypropyl-ThPP + Enzyme N6-(lipoyl)lysine <=> [Dihydrolipoyllysine-residue (2-methylpropanoyl)transferase] S-(2-methylpropanoyl)dihydrolipoyllysine + Thiamin diphosphate (R07600, EC 1.2.4.4). Catalysed by 2-oxoisovalerate dehydrogenase E1 component subunit alpha: Bcenmc03_1216; 2-oxoisovalerate dehydrogenase E1 component subunit beta: Bcenmc03_1217.
Links Thiamin diphosphate + 4-Methyl-2-oxopentanoate and 3-Methyl-1-hydroxybutyl-ThPP. 4-Methyl-2-oxopentanoate + Thiamin diphosphate <=> 3-Methyl-1-hydroxybutyl-ThPP + CO2 (R07601, EC 1.2.4.4). Catalysed by 2-oxoisovalerate dehydrogenase E1 component subunit alpha: Bcenmc03_1216; 2-oxoisovalerate dehydrogenase E1 component subunit beta: Bcenmc03_1217.
Links 3-Methyl-1-hydroxybutyl-ThPP + Enzyme N6-(lipoyl)lysine and Thiamin diphosphate + [Dihydrolipoyllysine-residue (2-methylpropanoyl)transferase] S-(3-methylbutanoyl)dihydrolipoyllysine. 3-Methyl-1-hydroxybutyl-ThPP + Enzyme N6-(lipoyl)lysine <=> [Dihydrolipoyllysine-residue (2-methylpropanoyl)transferase] S-(3-methylbutanoyl)dihydrolipoyllysine + Thiamin diphosphate (R07602, EC 1.2.4.4). Catalysed by 2-oxoisovalerate dehydrogenase E1 component subunit alpha: Bcenmc03_1216; 2-oxoisovalerate dehydrogenase E1 component subunit beta: Bcenmc03_1217.
Links Thiamin diphosphate + (S)-3-Methyl-2-oxopentanoic acid and 2-Methyl-1-hydroxybutyl-ThPP. (S)-3-Methyl-2-oxopentanoic acid + Thiamin diphosphate <=> 2-Methyl-1-hydroxybutyl-ThPP + CO2 (R07603, EC 1.2.4.4). Catalysed by 2-oxoisovalerate dehydrogenase E1 component subunit alpha: Bcenmc03_1216; 2-oxoisovalerate dehydrogenase E1 component subunit beta: Bcenmc03_1217.
Links 2-Methyl-1-hydroxybutyl-ThPP + Enzyme N6-(lipoyl)lysine and Thiamin diphosphate + [Dihydrolipoyllysine-residue (2-methylpropanoyl)transferase] S-(2-methylbutanoyl)dihydrolipoyllysine. 2-Methyl-1-hydroxybutyl-ThPP + Enzyme N6-(lipoyl)lysine <=> [Dihydrolipoyllysine-residue (2-methylpropanoyl)transferase] S-(2-methylbutanoyl)dihydrolipoyllysine + Thiamin diphosphate (R07604, EC 1.2.4.4). Catalysed by 2-oxoisovalerate dehydrogenase E1 component subunit alpha: Bcenmc03_1216; 2-oxoisovalerate dehydrogenase E1 component subunit beta: Bcenmc03_1217.
[Dihydrolipoyllysine-residue succinyltransferase] S-glutaryldihydrolipoyllysine => Enzyme N6-(dihydrolipoyl)lysine + Glutaryl-CoA. Glutaryl-CoA + Enzyme N6-(dihydrolipoyl)lysine <=> CoA + [Dihydrolipoyllysine-residue succinyltransferase] S-glutaryldihydrolipoyllysine (R02571, EC 2.3.1.61). Catalysed by 2-oxoglutarate dehydrogenase E2 component (dihydrolipoamide succinyltransferase): Bcenmc03_1485.
[Dihydrolipoyllysine-residue succinyltransferase] S-succinyldihydrolipoyllysine => Succinyl-CoA + Enzyme N6-(dihydrolipoyl)lysine. Succinyl-CoA + Enzyme N6-(dihydrolipoyl)lysine <=> CoA + [Dihydrolipoyllysine-residue succinyltransferase] S-succinyldihydrolipoyllysine (R02570, EC 2.3.1.61). Catalysed by 2-oxoglutarate dehydrogenase E2 component (dihydrolipoamide succinyltransferase): Bcenmc03_1485.

Other genes on the map:
Bcenmc03_2898: lipoate-protein ligase

Name of this pathway: Lipoic acid metabolism - Burkholderia orbicola
KEGG pathway bcm00785
Class: Metabolism > Metabolism of cofactors and vitamins

Modules complete in this genome:
Glycine cleavage system (M00621)
Pyruvate oxidation, pyruvate => acetyl-CoA (M00307)
Lipoic acid biosynthesis, plants and bacteria, octanoyl-ACP => dihydrolipoyl-E2/H (M00881)
